Carbohydrates and related molecules in Nocardia crassostreae NBRC 100342
Subsystem of EMBL GEMs Nocardia crassostreae NBRC 100342, a genome-scale metabolic model of Nocardia crassostreae NBRC 100342. It holds 12 reactions and 5 genes.
The model file names no subsystems; reactions are grouped by the subsystem or pathway that their identifiers have in BiGG, VMH, KEGG or MetaCyc, so a group may be only a fragment of its pathway.

1. Aldehyde dehydrogenase  propanal  NAD (ALDD3)
   H2O + Nicotinamide adenine dinucleotide + Propanal => 2 H+ + Nicotinamide adenine dinucleotide - reduced + Propionate (n-C3:0)  (cytosol)
   Genes: WP_067540473.1

2. Aldehyde dehydrogenase  aminoacetaldehyde  NAD (ALDD31_1)
   H2O + Nicotinamide adenine dinucleotide + Aminoacetaldehyde => Glycine + H+ + Nicotinamide adenine dinucleotide - reduced  (cytosol)
   Genes: WP_067540473.1

3. Aldehyde dehydrogenase  hexanal  NAD (ALDD6), EC 1.2.1.3, 1.2.1.36, 1.2.1.48
   H2O + Nicotinamide adenine dinucleotide + Hexanal => 2 H+ + Hexanoate (n-C6:0) + Nicotinamide adenine dinucleotide - reduced  (cytosol)
   Genes: WP_067540473.1

4. Arabinose reductase (ARABRr), EC 1.1.1.2, 1.1.1.21
   L-Arabinose + H+ + Nicotinamide adenine dinucleotide phosphate - reduced <=> Nicotinamide adenine dinucleotide phosphate + L Arabinitol  (cytosol)
   Genes: WP_067531106.1

5. Beta glucosidase  cellobiose (BG_CELLB), EC 3.2.1.21, 3.2.1.74
   H2O + Cellobiose => 2 D-Glucose  (extracellular space)
   Genes: WP_067537372.1

6. Beta glucosidase  methyl alpha D glucoside (BG_MADG), EC 3.2.1.21
   H2O + Alpha Methyl D glucoside => D-Glucose + Methanol  (extracellular space)
   Genes: WP_067537372.1

7. Beta glucosidase (BG_MBDG), EC 3.2.1.21
   H2O + Beta Methylglucoside => D-Glucose + Methanol  (extracellular space)
   Genes: WP_067537372.1

8. FORAMD, EC 3.5.1.49
   H2O + Formamide => Formate + Ammonium  (cytosol)
   Genes: WP_084528658.1

9. Glyoxalate carboligase (GLXCBL), EC 4.1.1.47
   2 Glyoxylate + H+ => CO2 + 2 Hydroxy 3 oxopropanoate  (cytosol)
   Genes: WP_067538544.1

10. 2 hydroxy 3 oxopropionate reductase  NAD (HOXPRx), EC 1.1.1, 1.1.1.60
   (R)-Glycerate + Nicotinamide adenine dinucleotide <=> H+ + Nicotinamide adenine dinucleotide - reduced + 2 Hydroxy 3 oxopropanoate  (cytosol)

11. Inositol catabolic reactions  lumped (INSCR)
   ATP + 2-Inosose => ADP + Dihydroxyacetone phosphate + 2 H+ + Malonate semialdehyde  (cytosol)

12. Methyl cis aconitase (MCA)
   2-Methylcitrate <=> Methylisocitrate  (cytosol)